23S rRNA modification in Octadecabacter arcticus 238

Genome GCF_000155735.2 (Alphaproteobacteria); 7 of 12 orthologous groups present.

- RlmE, 23S rRNA U2552 (ribose-2'-O)-methylase RlmE/FtsJ (COG0293; EC 2.1.1.166): OA238_RS08115 (WP_015494817.1, 244 aa)
- RlmH, 23S rRNA pseudoU1915 N3-methylase RlmH (COG1576; EC 2.1.1.177): OA238_RS00365 (WP_044036005.1, 156 aa)
- RlmJ, 23S rRNA A2030 N6-methylase RlmJ (COG2961; EC 2.1.1.266): OA238_RS03870 (WP_015494162.1, 256 aa)
- RlmK, 23S rRNA G2069 N7-methylase RlmK or C1962 C5-methylase RlmI (COG1092; EC 2.1.1.264): OA238_RS12615 (WP_015495476.1, 404 aa)
- RlmL, 23S rRNA G2445 N2-methylase RlmL (COG0116; EC 2.1.1.173): OA238_RS22460 (WP_015496978.1, 362 aa)
- RlmN, 23S rRNA A2503 and tRNA A37 adenine C2-methylase RlmN (COG0820; EC 2.1.1.192): OA238_RS00255 (WP_015493567.1, 394 aa)
- RluA, 23S rRNA- or tRNA-specific pseudouridine synthase RluA (COG0564; EC 5.4.99.28;EC 5.4.99.29): OA238_RS15090 (WP_015495833.1, 344 aa), OA238_RS22485 (WP_015496983.1, 215 aa)
Not found in this genome: RlmF (COG3129), RlmM (COG2933), RlhA (COG0826), MrnC (COG1939), YhaM (COG3481)
